L-cysteine biosynthesis in Pikeienuella piscinae

Class: Amino-acid biosynthesis. Proteins placed by automatic annotation (unreviewed entries).

Sub-pathway: L-cysteine from L-serine
Step 1 of 2: serine O-acetyltransferase (EC 2.3.1.30). Genes: cysE (G5B40_03045, A0A7L5BY19)
  L-serine + acetyl-CoA = O-acetyl-L-serine + CoA [RHEA:24560]
